Galactose metabolism in Hansschlegelia zhihuaiae

Class: Carbohydrate metabolism. Proteins placed by automatic annotation (unreviewed entries).

Member: UDP-glucose 4-epimerase (EC 5.1.3.2). Genes: galE (EK403_19795, A0A4Q0M662), galE (EK403_09950, A0A4Q0MJ03)
  UDP-alpha-D-glucose = UDP-alpha-D-galactose [RHEA:22168]
